L-histidine degradation into L-glutamate in Skermanella stibiiresistens SB22

Class: Amino-acid degradation. Proteins placed by automatic annotation (unreviewed entries).

Sub-pathway: N-formimidoyl-L-glutamate from L-histidine
Step 1 of 3: histidine ammonia-lyase (EC 4.3.1.3). Genes: hutH (N825_06870, W9H015)
  L-histidine = trans-urocanate + NH4(+) [RHEA:21232]
Step 2 of 3: urocanate hydratase (EC 4.2.1.49). Genes: hutU (N825_22605, W9GYJ0), hutU (N825_34020, W9H8D9)
  4-imidazolone-5-propanoate = trans-urocanate + H2O [RHEA:13101]
Step 3 of 3: imidazolonepropionase (EC 3.5.2.7). Genes: hutI (N825_34010, W9H419)
  4-imidazolone-5-propanoate + H2O = N-formimidoyl-L-glutamate [RHEA:23660]
